Pathway: Glycerolipid metabolism - Chitinophaga pinensis
KEGG pathway cpi00561
Organism: Chitinophaga pinensis (Prokaryotes > Bacteria > Bacteroidota > Chitinophaga)
Projected from a reference pathway through KEGG orthologs, so not all of it need apply to this organism.
Class: Metabolism > Lipid metabolism

## Acylglycerol degradation (module M00098, partly present)
(1) Triacylglycerol => 1,2-Diacyl-sn-glycerol. Triacylglycerol + H2O <=> 1,2-Diacyl-sn-glycerol + Fatty acid (R02250, EC 3.1.1.3). Catalysed by triacylglycerol lipase: Cpin_7157.
(2) 1,2-Diacyl-sn-glycerol => 1-Acylglycerol. 1,2-Diacyl-sn-glycerol + H2O <=> 1-Acylglycerol + Fatty acid (R02687, EC 3.1.1.3). Catalysed by triacylglycerol lipase: Cpin_7157.
(3) 1-Acylglycerol => Glycerol. Reaction R01351. No gene is listed for this step.

## Further reactions
- Glycerol => sn-Glycerol 3-phosphate. ATP + Glycerol <=> ADP + sn-Glycerol 3-phosphate (R00847, EC 2.7.1.30). Catalysed by glycerol kinase: Cpin_0727.
- Acyl phosphate + sn-Glycerol 3-phosphate => 1-Acyl-sn-glycerol 3-phosphate. Acyl phosphate + sn-Glycerol 3-phosphate <=> 1-Acyl-sn-glycerol 3-phosphate + Orthophosphate (R12241, EC 2.3.1.275). Catalysed by acyl phosphate:glycerol-3-phosphate acyltransferase: Cpin_6513.
- 1,2-Diacyl-sn-glycerol => Phosphatidate. ATP + 1,2-Diacyl-sn-glycerol <=> ADP + Phosphatidate (R02240, EC 2.7.1.107). Catalysed by diacylglycerol kinase (ATP): Cpin_0420.
- Digalactosyl-diacylglycerol => 1,2-Diacyl-3-beta-D-galactosyl-sn-glycerol. Digalactosyl-diacylglycerol + H2O <=> 1,2-Diacyl-3-beta-D-galactosyl-sn-glycerol + D-Galactose (R04470, EC 3.2.1.22). Catalysed by alpha-galactosidase: Cpin_3595, Cpin_5645, Cpin_5646.
- Glycerone => Glycerone phosphate. ATP + Glycerone <=> ADP + Glycerone phosphate (R01011, EC 2.7.1.29). Catalysed by glycerone kinase: Cpin_4584.
- D-Glyceraldehyde <=> D-Glycerate. D-Glyceraldehyde + NAD+ + H2O <=> D-Glycerate + NADH + H+ (R01752, EC 1.2.1.3). Catalysed by aldehyde dehydrogenase (NAD+): Cpin_0449, Cpin_2087.
- D-Glycerate => 2-Phospho-D-glycerate. D-Glycerate + ATP <=> 2-Phospho-D-glycerate + ADP (R08572, EC 2.7.1.165). Catalysed by glycerate 2-kinase: Cpin_1502.
- Glycerol <=> D-Glyceraldehyde. Glycerol + NADP+ <=> D-Glyceraldehyde + NADPH + H+ (R01041, EC 1.1.1.2). Catalysed by alcohol dehydrogenase (NADP+): Cpin_4586, Cpin_5967.
- Acyl-[acyl-carrier protein] => Acyl phosphate. Acyl-[acyl-carrier protein] + Orthophosphate <=> Acyl phosphate + Acyl-carrier protein (R12240, EC 2.3.1.274). Catalysed by phosphate acyltransferase: Cpin_6299.
